# Cell wall organisation > cellulose > cellulose synthase complex (CSC)

Organism: Elaeis guineensis
Source: MapMan bin assignment (PLAZA 5.0)

Cell wall organisation > cellulose > cellulose synthase complex (CSC) > CSC components (19):
- p5.00_sc00080_p0088
- p5.00_sc00034_p0102
- p5.00_sc00019_p0112
- p5.00_sc00221_p0010
- p5.00_sc00130_p0013
- p5.00_sc00043_p0058
- p5.00_sc00033_p0157
- p5.00_sc00072_p0103
- p5.00_sc00944_p0001
- p5.00_sc00006_p0166
- p5.00_sc00039_p0017
- p5.00_sc00007_p0155
- p5.00_sc00303_p0001
- p5.00_sc00018_p0026
- p5.00_sc00220_p0019
- p5.00_sc00004_p0093
- p5.00_sc00071_p0055
- p5.00_sc00644_p0002
- p5.00_sc00057_p0077

Cell wall organisation > cellulose > cellulose synthase complex (CSC) > CSC assembly (2):
p5.00_sc00030_p0118 p5.00_sc00032_p0018

Cell wall organisation > cellulose > cellulose synthase complex (CSC) > CSC trafficking (4):
p5.00_sc00005_p0254, p5.00_sc00008_p0130, p5.00_sc00019_p0213, p5.00_sc00020_p0104

Cell wall organisation > cellulose > cellulose synthase complex (CSC) > microtubule-dependent CSC insertion (14):
- p5.00_sc00012_p0159
- p5.00_sc00037_p0079
- p5.00_sc00008_p0242
- p5.00_sc00116_p0002
- p5.00_sc00291_p0012
- p5.00_sc00043_p0073
- p5.00_sc00049_p0063
- p5.00_sc00036_p0163
- p5.00_sc00335_p0005
- p5.00_sc00045_p0137
- p5.00_sc00054_p0052
- p5.00_sc00059_p0029
- p5.00_sc00054_p0051
- p5.00_sc00063_p0036

Identifier: 21.1.1
Parent bin: Cell wall organisation > cellulose
Child terms with annotated genes: Cell wall organisation > cellulose > cellulose synthase complex (CSC) > CSC components (19); Cell wall organisation > cellulose > cellulose synthase complex (CSC) > CSC assembly (2); Cell wall organisation > cellulose > cellulose synthase complex (CSC) > CSC trafficking (4); Cell wall organisation > cellulose > cellulose synthase complex (CSC) > microtubule-dependent CSC insertion (14)
